One subsystem of EMBL GEMs Streptomyces hokutonensis R1 NS 10, a genome-scale metabolic model of Streptomyces hokutonensis R1 NS 10: 32 reactions and 30 genes.
The model file names no subsystems; reactions are grouped by the subsystem or pathway that their identifiers have in BiGG, VMH, KEGG or MetaCyc, so a group may be only a fragment of its pathway.

- H+ [cytosol] + 2 Chloride [periplasm] → 2 Chloride [cytosol] + H+ [periplasm]. Chloride transport out via proton antiport (2:1) (periplasm), encoded by WP_086022003.1.
- ATP [cytosol] + Co2+ [cytosol] + H2O [cytosol] → ADP [cytosol] + H+ [cytosol] + Phosphate [cytosol] + Co2+ [periplasm]. Cobalt (Co+2) ABC transporter (periplasm), encoded by WP_019069365.1 or WP_019074998.1.
- Co2+ [cytosol] + H+ [periplasm] → H+ [cytosol] + Co2+ [periplasm]. Cobalt (Co+2) transport out via proton antiport (periplasm), encoded by WP_019068526.1.
- ATP [cytosol] + Cu2+ [cytosol] + H2O [cytosol] → ADP [cytosol] + H+ [cytosol] + Phosphate [cytosol] + Cu2+ [periplasm]. Copper (Cu+2) ABC transporter (periplasm) (EC 3.6.3.4), encoded by WP_019074998.1.
- Enterochelin + UDPglucose → H+ + UDP + Enterobactin monoglycosylated in the cytosol. Glycosyl transferase, encoded by WP_019074879.1.
- UDPglucose + Enterobactin monoglycosylated → H+ + UDP + Salmochelin-S4 in the cytosol. Glycosyl transferase, encoded by WP_019074879.1.
- Reduced FMN + Isethionic acid + O2 → FMN + Glycolaldehyde + H+ + H2O + Sulfite in the cytosol. FMNH2-dependent monooxygenase (EC 1.14.14.5), encoded by WP_019069120.1 or WP_019069359.1.
- Reduced FMN + Methanesulfonate + O2 → Formaldehyde + FMN + H+ + H2O + Sulfite in the cytosol. FMNH2-dependent monooxygenase (methanesulfonate) (EC 1.14.14.5), encoded by WP_019069120.1 or WP_019069359.1.
- Ethanesulfonate + Reduced FMN + O2 → Acetaldehyde + FMN + H+ + H2O + Sulfite in the cytosol. FMNH2-dependent monooxygenase (ethanesulfonate), encoded by WP_019069120.1 or WP_019069359.1.
- Butanesulfonate + Reduced FMN + O2 → Butanal + FMN + H+ + H2O + Sulfite in the cytosol. FMNH2-dependent monooxygenase (butanesulfonate) (EC 1.14.14.5), encoded by WP_019069120.1 or WP_019069359.1.
- Reduced FMN + O2 + Sulfoacetate → FMN + Glyoxylate + H+ + H2O + Sulfite in the cytosol. FMNH2-dependent monooxygenase (sulfoacetate), encoded by WP_019069120.1 or WP_019069359.1.
- ATP [cytosol] + H2O [cytosol] + Fe2+ [periplasm] → ADP [cytosol] + Fe2+ [cytosol] + H+ [cytosol] + Phosphate [cytosol]. Iron (II) transport via ABC system (periplasm), encoded by WP_019072894.1 or WP_078532722.1.
- Enterochelin [periplasm] + H+ [periplasm] → H+ [cytosol] + Enterochelin [extracellular space]. Enterochelin transport (secretion periplasm), encoded by WP_019073700.1.
- ATP [cytosol] + H2O [cytosol] + Magnesium [periplasm] → ADP [cytosol] + H+ [cytosol] + Magnesium [cytosol] + Phosphate [cytosol]. Magnesium (Mg+2) ABC transporter (ubtake, periplasm) (EC 3.6.3.2), encoded by WP_019071431.1.
- Mn2+ [cytosol] + H+ [periplasm] → H+ [cytosol] + Mn2+ [periplasm]. Manganese (Mn+2) transport out via proton antiport (periplasm), encoded by WP_019068526.1.
- Sodium [cytosol] + 2 H+ [periplasm] → 2 H+ [cytosol] + Sodium [periplasm]. Sodium proton antiporter (H:NA is 2) (periplasm), encoded by WP_019070289.1.
- Sodium [cytosol] + H+ [periplasm] → H+ [cytosol] + Sodium [periplasm]. Sodium transport out via proton antiport (cytoplasm to periplasm), encoded by WP_019066540.1 or WP_019067942.1 or WP_019068375.1 or WP_019074955.1.
- Ammonium [periplasm] ⇌ Ammonium [cytosol]. Ammonia reversible transport (periplasm), encoded by WP_086022069.1 (can also be spontaneous).
- H+ [periplasm] + Phosphate [periplasm] ⇌ H+ [cytosol] + Phosphate [cytosol]. Phosphate reversible transport via symport (periplasm), encoded by WP_019073696.1.
- ATP [cytosol] + H2O [cytosol] + Phosphate [periplasm] → ADP [cytosol] + H+ [cytosol] + 2 Phosphate [cytosol]. Phosphate transport via ABC system (uptake, periplasm) (EC 3.6.3.27), encoded by (WP_019073698.1 and WP_019073699.1 and WP_019073700.1 and WP_019075071.1) or (WP_019073698.1 and WP_019073699.1 and WP_019075071.1 and WP_019075075.1) or (WP_019073698.1 and WP_019073700.1 and WP_019075071.1 and WP_019075318.1).
- H+ [periplasm] + Salmochelin-S4 [periplasm] → H+ [cytosol] + Salmochelin-S4 [extracellular space]. Salmochelin S4 transport secretion periplasm, no gene assigned.
- H+ [periplasm] + Sulfate [periplasm] → H+ [cytosol] + Sulfate [cytosol]. Sulfate transport in via proton symport (periplasm to cytoplasm), encoded by WP_019066700.1.
- ATP [cytosol] + H2O [cytosol] + Zinc [cytosol] → ADP [cytosol] + H+ [cytosol] + Phosphate [cytosol] + Zinc [periplasm]. Zinc (Zn+2) ABC transporter, efflux (periplasm) (EC 3.6.3.5), encoded by WP_019074998.1.
- Zinc [cytosol] + H+ [periplasm] → H+ [cytosol] + Zinc [periplasm]. Zinc (Zn+2) transport out via proton antiport (periplasm), encoded by WP_019068526.1.
- ATP [cytosol] + Cadmium [cytosol] + H2O [cytosol] → ADP [cytosol] + H+ [cytosol] + Phosphate [cytosol] + Cadmium [periplasm]. Cadmium (Cd+2) ABC transporter (periplasm) (EC 3.6.3.46), encoded by WP_019074998.1.
- Cadmium [periplasm] → Cadmium [cytosol]. Cadmium (+2) transport in via permease (no H+), no gene assigned.
- Cadmium [cytosol] + H+ [periplasm] → H+ [cytosol] + Cadmium [periplasm]. Cadmium (Cd+2) transport out via proton antiport (periplasm), encoded by WP_019068526.1.
- H+ [periplasm] + Potassium [periplasm] → H+ [cytosol] + Potassium [cytosol]. Potassium transport in via proton symport (periplasm), encoded by WP_019069606.1 or WP_019072970.1 or WP_019073522.1.
- Potassium [cytosol] + H+ [periplasm] → H+ [cytosol] + Potassium [periplasm]. Potassium transport out via proton antiport (periplasm), encoded by WP_019067942.1.
- ATP [cytosol] + H2O [cytosol] + Nickel [cytosol] → ADP [cytosol] + H+ [cytosol] + Phosphate [cytosol] + Nickel [periplasm]. Nickle (Ni+2) ABC transporter (periplasm) (EC 3.6.3.24), encoded by WP_019074998.1.
- ATP [cytosol] + H2O [cytosol] + Nickel [periplasm] → ADP [cytosol] + H+ [cytosol] + Nickel [cytosol] + Phosphate [cytosol]. Nickel transport via ABC system (uptake, periplasm) (EC 3.6.3.24), encoded by WP_019071431.1 or (WP_019066589.1 and WP_019066590.1 and WP_019066591.1).
- Nickel [cytosol] + H+ [periplasm] → H+ [cytosol] + Nickel [periplasm]. Nickle (Ni+2) transport out via proton antiport (periplasm), encoded by WP_019068526.1.

Subsystem: Inorganic Ion Transport and Metabolism